Organism: Glycine max
Source: MapMan bin assignment (MapMan store resource 533)

U2-type-intron-specific major spliceosome (151):
DIM1, glyma.07g105300, glyma.07g194000, glyma.10g120000, glyma.12g158300, glyma.12g161100, glyma.14g095200, glyma.19g210400, glyma.20g204200, LOC100305515, LOC100305530, LOC100305778, LOC100305783, LOC100305817, LOC100305829, LOC100305856, LOC100305893, LOC100305969, LOC100306112, LOC100306304, LOC100306352, LOC100306359, LOC100306498, LOC100306547, LOC100499782,
LOC100499914, LOC100499965, LOC100499993, LOC100500002, LOC100500134, LOC100500203, LOC100500256, LOC100500333, LOC100527057, LOC100527424, LOC100527929, LOC100775729, LOC100775785, LOC100776093, LOC100776581, LOC100777021, LOC100777062, LOC100777610, LOC100777711, LOC100777778, LOC100778485, LOC100779042, LOC100779162, LOC100779490, LOC100779915,
LOC100780423, LOC100780500, LOC100780705, LOC100781619, LOC100782529, LOC100783191, LOC100783331, LOC100783360, LOC100783741, LOC100783847, LOC100784506, LOC100785889, LOC100786120, LOC100786807, LOC100786834, LOC100787373, LOC100788948, LOC100789536, LOC100789793, LOC100790309, LOC100790315, LOC100790464, LOC100790816, LOC100790892, LOC100791039,
LOC100791333, LOC100791549, LOC100792141, LOC100792348, LOC100792415, LOC100792507, LOC100792526, LOC100792529, LOC100792642, LOC100792707, LOC100792809, LOC100793721, LOC100793801, LOC100793888, LOC100794736, LOC100794975, LOC100795070, LOC100795821, LOC100795833, LOC100796657, LOC100796870, LOC100797261, LOC100797535, LOC100797656, LOC100797765,
LOC100798912, LOC100799606, LOC100799718, LOC100800457, LOC100800903, LOC100800927, LOC100800982, LOC100800998, LOC100802774, LOC100802877, LOC100803051, LOC100803110, LOC100803276, LOC100804021, LOC100804026, LOC100804186, LOC100804441, LOC100805487, LOC100805822, LOC100806019, LOC100806139, LOC100807248, LOC100807381, LOC100807929, LOC100809048,
LOC100809428, LOC100810599, LOC100810640, LOC100810689, LOC100810738, LOC100811622, LOC100812441, LOC100812519, LOC100814404, LOC100814484, LOC100815386, LOC100815393, LOC100815606, LOC100815676, LOC100816107, LOC100816454, LOC100817092, LOC100817627, LOC100817663, LOC100818114, LOC100818518, LOC100818919, LOC100819089, LOC100819928, LOC100820038,
LOC102665888

U12-type-intron-specific minor spliceosome (16):
glyma.11g125600, glyma.12g028000, glyma.20g093700, LOC100527203, LOC100527829, LOC100789091, LOC100789853, LOC100794145, LOC100794292, LOC100803944, LOC100807978, LOC100814109, LOC100814307, LOC100814914, LOC100815924, LOC100818499

Spliceosome-associated non-snRNP MOS4-associated complex (38):
- LOC100305597 (uncharacterized LOC100305597)
- LOC100527039 (pre-mRNA-processing factor 19 homolog 2)
- LOC100527276 (G10 family protein)
- LOC100775526 (protein pleiotropic regulatory locus 1)
- LOC100777152 (pre-mRNA-splicing factor SPF27 homolog)
- LOC100778138 (pre-mRNA-processing factor 17)
- LOC100778539 (pre-mRNA-splicing factor ISY1 homolog)
- LOC100778665 (RNA helicase aquarius)
- LOC100778975 (zinc finger CCCH domain-containing protein 4)
- LOC100779917 (zinc finger CCCH domain-containing protein 40)
- LOC100781026 (pre-mRNA-splicing factor SYF1)
- LOC100782245 (protein arginine N-methyltransferase 1.5)
- LOC100782357 (protein pleiotropic regulatory locus 1)
- LOC100783213 (BUD13 homolog)
- LOC100783349 (pre-mRNA-splicing factor SPF27 homolog)
- LOC100783576 (SNW/SKI-interacting protein A)
- LOC100783606 (pre-mRNA-splicing factor ISY1 homolog)
- LOC100784934 (protein MOS2)
- LOC100784983 (protein MOS2)
- LOC100785211 (G-patch domain-containing protein)
- LOC100787714 (pre-mRNA-splicing factor syf2-like)
- LOC100789382 (zinc finger CCCH domain-containing protein 40)
- LOC100790369 (cell division cycle 5-like protein)
- LOC100790612 (Cwf15 / Cwc15 cell cycle control family protein)
- LOC100791616 (crooked neck-like protein 1)
- LOC100800213 (pre-mRNA-processing factor 19)
- LOC100801352 (cell division cycle 5-like protein)
- LOC100806229 (protein CWC15 homolog)
- LOC100807042 (RNA helicase aquarius)
- LOC100810440 (zinc finger CCCH domain-containing protein 25)
- LOC100810456 (pre-mRNA-splicing factor SYF1)
- LOC100811651 (pre-mRNA-splicing factor syf2)
- LOC100811745 (crooked neck-like protein 1)
- LOC100813312 (pre-mRNA-splicing factor ISY1 homolog)
- LOC100814888 (protein BUD31 homolog 2)
- LOC100815240 (protein arginine N-methyltransferase 1.5)
- LOC100816419 (pre-mRNA-processing factor 17)
- LOC732608 (GAMYB-binding protein)

Spliceosome-associated non-snRNP factor activities (68):
LOC100775354, LOC100798472, LOC100788749, LOC100813882, LOC100805126, LOC100800440, LOC100778533, LOC100800398, glyma.08g074600, LOC100775883, LOC100790689, LOC100816255, LOC100782417, LOC100794282, glyma.04g149500, LOC100499944, LOC100776908, LOC100797778, LOC100808038, LOC100786491, LOC100796509, LOC100813445, LOC100792397, glyma.02g083800, LOC100800653,
LOC100784523, LOC100816230, LOC100526981, LOC100809519, LOC100779321, LOC100814187, LOC100797503, LOC100781534, LOC100804294, LOC100796961, LOC100527350, glyma.02g156300, LOC100792466, LOC100795738, LOC100775852, LOC100778457, LOC100810102, LOC100815224, LOC100797709, LOC100812698, LOC100792308, LOC100812551, glyma.16g170200, LOC100813237, LOC100789337,
LOC100788927, LOC100789847, LOC100815452, LOC100789862, LOC100816913, LOC100794094, glyma.05g119700, LOC100801043, LOC100809186, LOC100792582, LOC100786188, LOC100776329, LOC100815695, LOC100814081, LOC100819659, LOC100802834, LOC100794075, LOC100796900

Spliceosome assembly and disassembly (28):
LOC100808957, LOC100815345, LOC100809164, LOC100807162, LOC100804842, LOC100806467, LOC100817761, glyma.10g010900, LOC100816176, LOC100784306, LOC100796232, LOC100782527, LOC100795566, glyma.18g031900, LOC100778522, LOC100780515, LOC100783256, LOC100817506, LOC100790542, LOC100819776, LOC100785358, LOC100799082, LOC100811503, LOC100791029, LOC100804199,
LOC100781621, LOC100809559, LOC100803160

Degrading (1):
LOC100812726

MapMan bin: RNA processing > pre-RNA splicing
Identifier: 16.1
Parent bin: RNA processing
Child terms with annotated genes: RNA processing > pre-RNA splicing > U2-type-intron-specific major spliceosome (151); RNA processing > pre-RNA splicing > U12-type-intron-specific minor spliceosome (16); RNA processing > pre-RNA splicing > spliceosome-associated non-snRNP MOS4-associated complex (MAC) (38); RNA processing > pre-RNA splicing > spliceosome-associated non-snRNP factor activities (68); RNA processing > pre-RNA splicing > spliceosome assembly and disassembly (28); RNA processing > pre-RNA splicing > intron-lariat-RNA degrading (1)
